Chorismate biosynthesis in Bathymodiolus thermophilus thioautotrophic gill symbiont

Class: Metabolic intermediate biosynthesis. Proteins placed by automatic annotation (unreviewed entries).

Sub-pathway: chorismate from D-erythrose 4-phosphate and phosphoenolpyruvate
Step 1 of 7: 3-deoxy-7-phosphoheptulonate synthase (EC 2.5.1.54). Genes: THERMOS_1986 (A0A1J5UAQ6)
  D-erythrose 4-phosphate + phosphoenolpyruvate + H2O = 7-phospho-2-dehydro-3-deoxy-D-arabino-heptonate + phosphate [RHEA:14717]
Step 2 of 7: 3-dehydroquinate synthase (EC 4.2.3.4). Genes: aroB (THERMOS_130, A0A8H9CFS6)
  7-phospho-2-dehydro-3-deoxy-D-arabino-heptonate = 3-dehydroquinate + phosphate [RHEA:21968]
Step 3 of 7: 3-dehydroquinate dehydratase (EC 4.2.1.10). Genes: aroQ (THERMOS_1140, A0A8H9CG07)
  3-dehydroquinate = 3-dehydroshikimate + H2O [RHEA:21096]
Step 4 of 7: shikimate dehydrogenase (NADP(+)) (EC 1.1.1.25). Genes: aroE (THERMOS_1471, A0A8H8XE14)
  shikimate + NADP(+) = 3-dehydroshikimate + NADPH + H(+) [RHEA:17737]
Step 5 of 7: shikimate kinase (EC 2.7.1.71). Genes: aroK (THERMOS_363, A0A3G3IMP5)
  shikimate + ATP = 3-phosphoshikimate + ADP + H(+) [RHEA:13121]
Step 6 of 7: 3-phosphoshikimate 1-carboxyvinyltransferase (EC 2.5.1.19). Genes: aroA (THERMOS_1759, A0A8H8XCE2)
  3-phosphoshikimate + phosphoenolpyruvate = 5-O-(1-carboxyvinyl)-3-phosphoshikimate + phosphate [RHEA:21256]
Step 7 of 7: chorismate synthase (EC 4.2.3.5). Genes: aroC (THERMOS_2076, A0A3G3IME0)
  5-O-(1-carboxyvinyl)-3-phosphoshikimate = chorismate + phosphate [RHEA:21020]
